Oxidative phosphorylation - Lactobacillus taiwanensis
KEGG pathway lta00190
Organism: Lactobacillus taiwanensis (Prokaryotes > Bacteria > Bacilli > Lactobacillus)
The steps and any description are KEGG's general ones. This genome's genes are matched to them by orthology.
Class: Metabolism > Energy metabolism

[Genes]
* H1A07_08995: cytochrome ubiquinol oxidase subunit I [K00425; EC 7.1.1.7]
* cydB (H1A07_09000): cytochrome d ubiquinol oxidase subunit II [K00426; EC 7.1.1.7]
* H1A07_05960: F0F1 ATP synthase subunit alpha [K02111; EC 7.1.2.2, 7.2.2.1]
* atpD (H1A07_05950): F0F1 ATP synthase subunit beta [K02112; EC 7.1.2.2, 7.2.2.1]
* H1A07_05955: F0F1 ATP synthase subunit gamma [K02115]
* H1A07_05965: F0F1 ATP synthase subunit delta [K02113]
* H1A07_05945: F0F1 ATP synthase subunit epsilon [K02114]
* atpB (H1A07_05980): F0F1 ATP synthase subunit [K02108]
* atpF (H1A07_05970): F0F1 ATP synthase subunit [K02109]
* atpE (H1A07_05975): F0F1 ATP synthase subunit [K02110]

[Modules complete in this genome]
* F-type ATPase, prokaryotes and chloroplasts (M00157)
